A KEGG organism pathway
Organism: Arcobacter nitrofigilis (Prokaryotes > Bacteria > Campylobacterota > Arcobacter)
The steps and any description are KEGG's general ones. This genome's genes are matched to them by orthology.

Reactions
  4-Hydroxy-2-oxopentanoate => Acetaldehyde + Pyruvate. Acetaldehyde + Pyruvate <=> 4-Hydroxy-2-oxopentanoate (R00750, EC 4.1.3.39). Catalysed by 4-hydroxy 2-oxovalerate aldolase: Arnit_0945.
  2-Hydroxymuconate <=> gamma-Oxalocrotonate (R03966, EC 5.3.2.6). Catalysed by 4-oxalocrotonate tautomerase: Arnit_2695.
  3-Oxoadipyl-CoA => Succinyl-CoA + Acetyl-CoA. Succinyl-CoA + Acetyl-CoA <=> CoA + 3-Oxoadipyl-CoA (R00829, EC 2.3.1.16). Catalysed by acetyl-CoA acyltransferase: Arnit_1348.
  2-Carboxy-2,5-dihydro-5-oxofuran-2-acetate <=> 2-Oxo-2,3-dihydrofuran-5-acetate. 2-Carboxy-2,5-dihydro-5-oxofuran-2-acetate <=> 2-Oxo-2,3-dihydrofuran-5-acetate + CO2 (R03470, EC 4.1.1.44). Catalysed by 4-carboxymuconolactone decarboxylase: Arnit_1166.
  3-Hydroxypimeloyl-CoA => 3-Oxopimeloyl-CoA. 3-Hydroxypimeloyl-CoA + NAD+ <=> 3-Oxopimeloyl-CoA + NADH + H+ (R05305, EC 1.1.1.35). Catalysed by 3-hydroxyacyl-CoA dehydrogenase / enoyl-CoA hydratase / 3-hydroxybutyryl-CoA epimerase: Arnit_1347.
  3-Oxopimeloyl-CoA => Glutaryl-CoA. 3-Oxopimeloyl-CoA + CoA <=> Glutaryl-CoA + Acetyl-CoA (R05586, EC 2.3.1.16). Catalysed by acetyl-CoA acyltransferase: Arnit_1348.
  Crotonoyl-CoA => (S)-3-Hydroxybutanoyl-CoA. (S)-3-Hydroxybutanoyl-CoA <=> Crotonoyl-CoA + H2O (R03026, EC 4.2.1.17). Catalysed by 3-hydroxyacyl-CoA dehydrogenase / enoyl-CoA hydratase / 3-hydroxybutyryl-CoA epimerase: Arnit_1347.
  Acetoacetyl-CoA => Acetyl-CoA. 2 Acetyl-CoA <=> CoA + Acetoacetyl-CoA (R00238, EC 2.3.1.16, 2.3.1.9). Catalysed by acetyl-CoA C-acetyltransferase: Arnit_1348.
  Glutaconyl-1-CoA => Crotonoyl-CoA. Glutaconyl-1-CoA <=> Crotonoyl-CoA + CO2 (R03028, EC 1.3.8.6, 7.2.4.5). Catalysed by carboxybiotin decarboxylase: Arnit_1712.

Compounds on the reference map, across all species
Pyruvate; Acetyl-CoA; Oxaloacetate; Acetaldehyde; Catechol; Succinyl-CoA; Phenol; 4-Hydroxybenzoate; Benzoate; 2,3-Dihydroxybenzoate; 3,4-Dihydroxybenzoate; Acetoacetyl-CoA; Benzoyl-CoA; Glutaryl-CoA; Hydroquinone; 3-Hydroxybenzoate; 2-Hydroxy-2,4-pentadienoate; 2,5-Dihydroxybenzoate; 2-Hydroxymuconate semialdehyde; 3-Oxoadipate; Crotonoyl-CoA; Pimeloyl-CoA; (S)-3-Hydroxybutanoyl-CoA; 3-Carboxy-cis,cis-muconate; 2-Carboxy-2,5-dihydro-5-oxofuran-2-acetate; Benzene; Resorcinol; 2-Maleylacetate; 3-Oxoadipyl-CoA; Glutaconyl-1-CoA; cis,cis-Muconate; 2-Hydroxymuconate; 4-Methoxybenzoate; Benzene-1,2,4-triol; 4-Hydroxybenzoyl-CoA; gamma-Oxalocrotonate; 2-Oxo-2,3-dihydrofuran-5-acetate; 4-Hydroxy-2-oxopentanoate; 2-Pyrone-4,6-dicarboxylate; 3-Hydroxy-cis,cis-muconate; cis-1,2-Dihydrobenzene-1,2-diol; 4-Carboxy-4-hydroxy-2-oxoadipate; (1E,3E)-4-Hydroxybuta-1,3-diene-1,2,4-tricarboxylate; (1E)-4-Oxobut-1-ene-1,2,4-tricarboxylate; 3-Carboxy-2-hydroxymuconate semialdehyde; 4-Carboxy-2-hydroxymuconate semialdehyde; 3-Carboxy-2,5-dihydro-5-oxofuran-2-acetate; 2-Hydroxy-2-hydropyrone-4,6-dicarboxylate; Parapyruvate; 4-Methylene-2-oxoglutarate; (1R,6S)-1,6-Dihydroxycyclohexa-2,4-diene-1-carboxylate; Cyclohexa-1,5-diene-1-carbonyl-CoA; 2-Aminobenzenesulfonate; 3-Sulfocatechol; 3-Hydroxypimeloyl-CoA; 3-Oxopimeloyl-CoA; 6-Carboxyhex-2-enoyl-CoA; 6-Hydroxycyclohex-1-ene-1-carbonyl-CoA; Cyclohexa-2,5-diene-1-carbonyl-CoA; Cyclohexa-1,4-diene-1-carbonyl-CoA; Cyclohex-1-ene-1-carbonyl-CoA; 2-Hydroxycyclohexane-1-carbonyl-CoA; 2-Oxocyclohexane-1-carbonyl-CoA; 6-Oxocyclohex-1-ene-1-carbonyl-CoA; Cyclohexane-1-carboxylate; Cyclohexane-1-carbonyl-CoA; 5-Carboxy-2-pentenoyl-CoA; (S)-5-Oxo-2,5-dihydrofuran-2-acetate; 3,4-Didehydroadipyl-CoA; 3,4-Didehydroadipyl-CoA semialdehyde; 2,3-Epoxy-2,3-dihydrobenzoyl-CoA; 2,6-Dihydroxybenzoate

The pathway described above: Benzoate degradation - Arcobacter nitrofigilis
KEGG pathway ant00362
Class: Metabolism > Xenobiotics biodegradation and metabolism

Related pathways
  Glycolysis / Gluconeogenesis; Citrate cycle (TCA cycle); Tyrosine metabolism; Phenylalanine metabolism; Aminobenzoate degradation; Folate biosynthesis
